pyrimidine deoxyribonucleotides de novo biosynthesis III in Schizocladia ischiensis
Subsystem of phaeogem Schizocladia ischiensis, a genome-scale metabolic model of Schizocladia ischiensis. It holds 7 reactions and 65 genes.

reaction | equation | compartment | EC | gene rule | PMID
CDPREDUCT-RXN | CDP + a reduced thioredoxin → dCDP + an oxidized thioredoxin + H2O | cytosol | - | (S_ischiensis_contig59_16068_1) or (S_ischiensis_contig58_15888_1) or (S_ischiensis_contig82_19917_1) or (S_ischiensis_contig9_20622_1 and S_ischiensis_contig51_14820_1 and S_ischiensis_contig9_20623_1) or (S_ischiensis_contig7_18047_1 and S_ischiensis_contig27_8382_1) or (S_ischiensis_contig18_4821_1) or (S_ischiensis_contig12_2713_1) or (S_ischiensis_contig5_14297_1) or (S_ischiensis_contig25_7961_1) | -
ATP:nucleoside-diphosphate phosphatransferase | ATP + dCDP → ADP + dCTP | cytosol | - | (S_ischiensis_contig18_4647_1) or (S_ischiensis_contig103_1789_1) or (S_ischiensis_contig7_18047_1 and S_ischiensis_contig27_8382_1) or (S_ischiensis_contig6_16772_1) or (S_ischiensis_contig49_13897_1) or (S_ischiensis_contig23_7179_1 and S_ischiensis_contig12_2608_1) or (S_ischiensis_contig6_16773_1) or (S_ischiensis_contig48_13858_1) or (S_ischiensis_contig12_2608_1) or (S_ischiensis_contig1_611_1) or (S_ischiensis_contig18_4821_1) or (S_ischiensis_contig42_12869_1 and S_ischiensis_contig42_12868_1) or (S_ischiensis_contig72_18603_1) or (S_ischiensis_contig23_7179_1) or (S_ischiensis_contig10_1638_1) or (S_ischiensis_contig79_19194_1) or (S_ischiensis_contig25_7961_1) or (S_ischiensis_contig46_13496_1) or (S_ischiensis_contig18_4642_1) or (S_ischiensis_contig9_20524_1) or (S_ischiensis_contig42_12869_1 and S_ischiensis_contig42_12870_1 and S_ischiensis_contig42_12868_1) | -
ATP:dTMP phosphotransferase | ATP + dTMP → ADP + dTDP | cytosol | - | (S_ischiensis_contig31_9881_1) or (S_ischiensis_contig22_6611_1) or (S_ischiensis_contig32_10214_1) or (S_ischiensis_contig22_6612_1 and S_ischiensis_contig32_10214_1) or (S_ischiensis_contig22_6612_1 and S_ischiensis_contig32_10214_1 and S_ischiensis_contig22_6611_1) | -
ATP:nucleoside-diphosphate phosphatransferase | ATP + dTDP → dTTP + ADP | cytosol | - | (S_ischiensis_contig6_16772_1) or (S_ischiensis_contig1_611_1) or (S_ischiensis_contig7_18047_1 and S_ischiensis_contig27_8382_1) or (S_ischiensis_contig23_7179_1) or (S_ischiensis_contig103_1789_1) or (S_ischiensis_contig18_4647_1) or (S_ischiensis_contig18_4821_1) or (S_ischiensis_contig49_13897_1) or (S_ischiensis_contig12_2608_1) or (S_ischiensis_contig6_16773_1) or (S_ischiensis_contig48_13858_1) or (S_ischiensis_contig42_12869_1 and S_ischiensis_contig42_12868_1) or (S_ischiensis_contig23_7179_1 and S_ischiensis_contig12_2608_1) or (S_ischiensis_contig72_18603_1) or (S_ischiensis_contig10_1638_1) or (S_ischiensis_contig79_19194_1) or (S_ischiensis_contig25_7961_1) or (S_ischiensis_contig46_13496_1) or (S_ischiensis_contig42_12869_1 and S_ischiensis_contig42_12870_1 and S_ischiensis_contig42_12868_1) or (S_ischiensis_contig18_4642_1) or (S_ischiensis_contig9_20524_1) | -
UDPREDUCT-RXN | UDP + a reduced thioredoxin → dUDP + an oxidized thioredoxin + H2O | cytosol | - | (S_ischiensis_contig58_15888_1) or (S_ischiensis_contig9_20622_1 and S_ischiensis_contig51_14820_1 and S_ischiensis_contig9_20623_1) or (S_ischiensis_contig18_4821_1) or (S_ischiensis_contig7_18047_1 and S_ischiensis_contig27_8382_1) or (S_ischiensis_contig12_2713_1) or (S_ischiensis_contig25_7961_1) or (S_ischiensis_contig59_16068_1) or (S_ischiensis_contig82_19917_1) or (S_ischiensis_contig5_14297_1) | -
ATP:nucleoside-diphosphate phosphatransferase | ATP + dUDP → ADP + dUTP | cytosol | - | (S_ischiensis_contig48_13858_1) or (S_ischiensis_contig49_13897_1) or (S_ischiensis_contig7_18047_1 and S_ischiensis_contig27_8382_1) or (S_ischiensis_contig18_4821_1) or (S_ischiensis_contig46_13496_1) or (S_ischiensis_contig23_7179_1) or (S_ischiensis_contig72_18603_1) or (S_ischiensis_contig12_2608_1) or (S_ischiensis_contig6_16772_1) or (S_ischiensis_contig42_12869_1 and S_ischiensis_contig42_12868_1) or (S_ischiensis_contig18_4647_1) or (S_ischiensis_contig6_16773_1) or (S_ischiensis_contig103_1789_1) or (S_ischiensis_contig1_611_1) or (S_ischiensis_contig42_12869_1 and S_ischiensis_contig42_12870_1 and S_ischiensis_contig42_12868_1) or (S_ischiensis_contig10_1638_1) or (S_ischiensis_contig18_4642_1) or (S_ischiensis_contig9_20524_1) or (S_ischiensis_contig79_19194_1) or (S_ischiensis_contig23_7179_1 and S_ischiensis_contig12_2608_1) or (S_ischiensis_contig25_7961_1) | -
nucleotide diphosphatase | dUTP + H2O → H+ + dUMP + diphosphate | cytosol | - | (S_ischiensis_contig10_1303_1) or (S_ischiensis_contig27_8283_1) or (S_ischiensis_contig37_11257_1) or (S_ischiensis_contig2_5346_1) or (S_ischiensis_contig43_12913_1) or (S_ischiensis_contig55_15333_1) or (S_ischiensis_contig31_9945_1 and S_ischiensis_contig60_16883_1) or (S_ischiensis_contig4_11921_1) or (S_ischiensis_contig41_12626_1) or (S_ischiensis_contig31_10008_1) or (S_ischiensis_contig52_15035_1) or (S_ischiensis_contig84_20044_1) or (S_ischiensis_contig55_15333_1 and S_ischiensis_contig55_15334_1) or (S_ischiensis_contig105_1835_1) or (S_ischiensis_contig105_1837_1) or (S_ischiensis_contig52_15035_1 and S_ischiensis_contig52_15037_1 and S_ischiensis_contig84_20044_1 and S_ischiensis_contig52_15036_1) or (S_ischiensis_contig9_20792_1) or (S_ischiensis_contig107_1893_1) or (S_ischiensis_contig7_18201_1) or (S_ischiensis_contig11_2357_1) or (S_ischiensis_contig8_19478_1) or (S_ischiensis_contig52_15037_1 and S_ischiensis_contig52_15036_1) or (S_ischiensis_contig4_11922_1) or (S_ischiensis_contig105_1838_1) or (S_ischiensis_contig19_4987_1) or (S_ischiensis_contig38_11584_1 and S_ischiensis_contig38_11585_1) or (S_ischiensis_contig31_10008_1 and S_ischiensis_contig43_12913_1) or (S_ischiensis_contig55_15334_1) or (S_ischiensis_contig4_11917_1) or (S_ischiensis_contig4_11921_1 and S_ischiensis_contig4_11917_1) or (S_ischiensis_contig4_11919_1) or (S_ischiensis_contig4_11920_1) | -